ecModel_batch (Yeast-Species-GEMs, ec_Tetrapisispora_phaffii_GEM): Glycerophospholipid metabolism (part 4 of 7)
Organism: Tetrapisispora phaffii
810 reactions and 39 genes.

372. MLCL (1-18:1, 2-16:1, 4-16:1):PC (1-16:1, 2-16:1) acyltransferase, mitochondrial membrane, EC 2.3.1.23
   monolysocardiolipin (1-18:1, 2-16:1, 4-16:1) + phosphatidylcholine (1-16:1, 2-16:1) → cardiolipin (1-18:1, 2-16:1, 3-16:1, 4-16:1) + 1-acylglycerophosphocholine (16:1)  (mitochondrial membrane)
   Genes: TAZ1 [I2H1E2_TETBL]

373. MLCL (1-18:1, 2-16:1, 4-16:1):PC (1-16:1, 2-16:1) acyltransferase, mitochondrial membrane (reversible), EC 2.3.1.23
   cardiolipin (1-18:1, 2-16:1, 3-16:1, 4-16:1) + 1-acylglycerophosphocholine (16:1) → monolysocardiolipin (1-18:1, 2-16:1, 4-16:1) + phosphatidylcholine (1-16:1, 2-16:1)  (mitochondrial membrane)
   Genes: TAZ1 [I2H1E2_TETBL]

374. MLCL (1-18:1, 2-16:1, 4-16:1):PC (1-18:0, 2-16:1) acyltransferase, mitochondrial membrane, EC 2.3.1.23
   monolysocardiolipin (1-18:1, 2-16:1, 4-16:1) + phosphatidylcholine (1-18:0, 2-16:1) → cardiolipin (1-18:1, 2-16:1, 3-16:1, 4-16:1) + 1-acylglycerophosphocholine (18:0)  (mitochondrial membrane)
   Genes: TAZ1 [I2H1E2_TETBL]

375. MLCL (1-18:1, 2-16:1, 4-16:1):PC (1-18:0, 2-16:1) acyltransferase, mitochondrial membrane (reversible), EC 2.3.1.23
   cardiolipin (1-18:1, 2-16:1, 3-16:1, 4-16:1) + 1-acylglycerophosphocholine (18:0) → monolysocardiolipin (1-18:1, 2-16:1, 4-16:1) + phosphatidylcholine (1-18:0, 2-16:1)  (mitochondrial membrane)
   Genes: TAZ1 [I2H1E2_TETBL]

376. MLCL (1-18:1, 2-16:1, 4-16:1):PC (1-18:1, 2-16:1) acyltransferase, mitochondrial membrane, EC 2.3.1.23
   monolysocardiolipin (1-18:1, 2-16:1, 4-16:1) + phosphatidylcholine (1-18:1, 2-16:1) → cardiolipin (1-18:1, 2-16:1, 3-16:1, 4-16:1) + 1-acylglycerophosphocholine (18:1)  (mitochondrial membrane)
   Genes: TAZ1 [I2H1E2_TETBL]

377. MLCL (1-18:1, 2-16:1, 4-16:1):PC (1-18:1, 2-16:1) acyltransferase, mitochondrial membrane (reversible), EC 2.3.1.23
   cardiolipin (1-18:1, 2-16:1, 3-16:1, 4-16:1) + 1-acylglycerophosphocholine (18:1) → monolysocardiolipin (1-18:1, 2-16:1, 4-16:1) + phosphatidylcholine (1-18:1, 2-16:1)  (mitochondrial membrane)
   Genes: TAZ1 [I2H1E2_TETBL]

378. MLCL (1-18:1, 2-16:1, 4-16:1):PC (1-16:0, 2-18:1) acyltransferase, mitochondrial membrane, EC 2.3.1.23
   monolysocardiolipin (1-18:1, 2-16:1, 4-16:1) + phosphatidylcholine (1-16:0, 2-18:1) → cardiolipin (1-18:1, 2-16:1, 3-18:1, 4-16:1) + 1-acylglycerophosphocholine (16:0)  (mitochondrial membrane)
   Genes: TAZ1 [I2H1E2_TETBL]

379. MLCL (2-16:1, 3-18:1, 4-16:1):PC (1-16:0, 2-18:1) acyltransferase, mitochondrial membrane (reversible), EC 2.3.1.23
   cardiolipin (1-18:1, 2-16:1, 3-18:1, 4-16:1) + 1-acylglycerophosphocholine (16:0) → monolysocardiolipin (2-16:1, 3-18:1, 4-16:1) + phosphatidylcholine (1-16:0, 2-18:1)  (mitochondrial membrane)
   Genes: TAZ1 [I2H1E2_TETBL]

380. MLCL (2-16:1, 3-18:1, 4-16:1):PC (1-16:0, 2-18:1) acyltransferase, mitochondrial membrane, EC 2.3.1.23
   monolysocardiolipin (2-16:1, 3-18:1, 4-16:1) + phosphatidylcholine (1-16:0, 2-18:1) → cardiolipin (1-18:1, 2-16:1, 3-18:1, 4-16:1) + 1-acylglycerophosphocholine (16:0)  (mitochondrial membrane)
   Genes: TAZ1 [I2H1E2_TETBL]

381. MLCL (2-16:1, 3-18:1, 4-16:1):PC (1-16:1, 2-18:1) acyltransferase, mitochondrial membrane (reversible), EC 2.3.1.23
   cardiolipin (1-18:1, 2-16:1, 3-18:1, 4-16:1) + 1-acylglycerophosphocholine (16:1) → monolysocardiolipin (2-16:1, 3-18:1, 4-16:1) + phosphatidylcholine (1-16:1, 2-18:1)  (mitochondrial membrane)
   Genes: TAZ1 [I2H1E2_TETBL]

382. MLCL (2-16:1, 3-18:1, 4-16:1):PC (1-16:1, 2-18:1) acyltransferase, mitochondrial membrane, EC 2.3.1.23
   monolysocardiolipin (2-16:1, 3-18:1, 4-16:1) + phosphatidylcholine (1-16:1, 2-18:1) → cardiolipin (1-18:1, 2-16:1, 3-18:1, 4-16:1) + 1-acylglycerophosphocholine (16:1)  (mitochondrial membrane)
   Genes: TAZ1 [I2H1E2_TETBL]

383. MLCL (2-16:1, 3-18:1, 4-16:1):PC (1-18:0, 2-18:1) acyltransferase, mitochondrial membrane (reversible), EC 2.3.1.23
   cardiolipin (1-18:1, 2-16:1, 3-18:1, 4-16:1) + 1-acylglycerophosphocholine (18:0) → monolysocardiolipin (2-16:1, 3-18:1, 4-16:1) + phosphatidylcholine (1-18:0, 2-18:1)  (mitochondrial membrane)
   Genes: TAZ1 [I2H1E2_TETBL]

384. MLCL (2-16:1, 3-18:1, 4-16:1):PC (1-18:0, 2-18:1) acyltransferase, mitochondrial membrane, EC 2.3.1.23
   monolysocardiolipin (2-16:1, 3-18:1, 4-16:1) + phosphatidylcholine (1-18:0, 2-18:1) → cardiolipin (1-18:1, 2-16:1, 3-18:1, 4-16:1) + 1-acylglycerophosphocholine (18:0)  (mitochondrial membrane)
   Genes: TAZ1 [I2H1E2_TETBL]

385. MLCL (2-16:1, 3-18:1, 4-16:1):PC (1-18:1, 2-18:1) acyltransferase, mitochondrial membrane (reversible), EC 2.3.1.23
   cardiolipin (1-18:1, 2-16:1, 3-18:1, 4-16:1) + 1-acylglycerophosphocholine (18:1) → monolysocardiolipin (2-16:1, 3-18:1, 4-16:1) + phosphatidylcholine (1-18:1, 2-18:1)  (mitochondrial membrane)
   Genes: TAZ1 [I2H1E2_TETBL]

386. MLCL (2-16:1, 3-18:1, 4-16:1):PC (1-18:1, 2-18:1) acyltransferase, mitochondrial membrane, EC 2.3.1.23
   monolysocardiolipin (2-16:1, 3-18:1, 4-16:1) + phosphatidylcholine (1-18:1, 2-18:1) → cardiolipin (1-18:1, 2-16:1, 3-18:1, 4-16:1) + 1-acylglycerophosphocholine (18:1)  (mitochondrial membrane)
   Genes: TAZ1 [I2H1E2_TETBL]

387. MLCL (1-18:1, 2-16:1, 4-16:1):PC (1-16:0, 2-18:1) acyltransferase, mitochondrial membrane (reversible), EC 2.3.1.23
   cardiolipin (1-18:1, 2-16:1, 3-18:1, 4-16:1) + 1-acylglycerophosphocholine (16:0) → monolysocardiolipin (1-18:1, 2-16:1, 4-16:1) + phosphatidylcholine (1-16:0, 2-18:1)  (mitochondrial membrane)
   Genes: TAZ1 [I2H1E2_TETBL]

388. MLCL (1-18:1, 2-16:1, 4-16:1):PC (1-16:1, 2-18:1) acyltransferase, mitochondrial membrane, EC 2.3.1.23
   monolysocardiolipin (1-18:1, 2-16:1, 4-16:1) + phosphatidylcholine (1-16:1, 2-18:1) → cardiolipin (1-18:1, 2-16:1, 3-18:1, 4-16:1) + 1-acylglycerophosphocholine (16:1)  (mitochondrial membrane)
   Genes: TAZ1 [I2H1E2_TETBL]

389. MLCL (1-18:1, 2-16:1, 4-16:1):PC (1-16:1, 2-18:1) acyltransferase, mitochondrial membrane (reversible), EC 2.3.1.23
   cardiolipin (1-18:1, 2-16:1, 3-18:1, 4-16:1) + 1-acylglycerophosphocholine (16:1) → monolysocardiolipin (1-18:1, 2-16:1, 4-16:1) + phosphatidylcholine (1-16:1, 2-18:1)  (mitochondrial membrane)
   Genes: TAZ1 [I2H1E2_TETBL]

390. MLCL (1-18:1, 2-16:1, 4-16:1):PC (1-18:0, 2-18:1) acyltransferase, mitochondrial membrane, EC 2.3.1.23
   monolysocardiolipin (1-18:1, 2-16:1, 4-16:1) + phosphatidylcholine (1-18:0, 2-18:1) → cardiolipin (1-18:1, 2-16:1, 3-18:1, 4-16:1) + 1-acylglycerophosphocholine (18:0)  (mitochondrial membrane)
   Genes: TAZ1 [I2H1E2_TETBL]

391. MLCL (1-18:1, 2-16:1, 4-16:1):PC (1-18:0, 2-18:1) acyltransferase, mitochondrial membrane (reversible), EC 2.3.1.23
   cardiolipin (1-18:1, 2-16:1, 3-18:1, 4-16:1) + 1-acylglycerophosphocholine (18:0) → monolysocardiolipin (1-18:1, 2-16:1, 4-16:1) + phosphatidylcholine (1-18:0, 2-18:1)  (mitochondrial membrane)
   Genes: TAZ1 [I2H1E2_TETBL]

392. MLCL (1-18:1, 2-16:1, 4-16:1):PC (1-18:1, 2-18:1) acyltransferase, mitochondrial membrane, EC 2.3.1.23
   monolysocardiolipin (1-18:1, 2-16:1, 4-16:1) + phosphatidylcholine (1-18:1, 2-18:1) → cardiolipin (1-18:1, 2-16:1, 3-18:1, 4-16:1) + 1-acylglycerophosphocholine (18:1)  (mitochondrial membrane)
   Genes: TAZ1 [I2H1E2_TETBL]

393. MLCL (1-18:1, 2-16:1, 4-16:1):PC (1-18:1, 2-18:1) acyltransferase, mitochondrial membrane (reversible), EC 2.3.1.23
   cardiolipin (1-18:1, 2-16:1, 3-18:1, 4-16:1) + 1-acylglycerophosphocholine (18:1) → monolysocardiolipin (1-18:1, 2-16:1, 4-16:1) + phosphatidylcholine (1-18:1, 2-18:1)  (mitochondrial membrane)
   Genes: TAZ1 [I2H1E2_TETBL]

394. MLCL (2-16:1, 3-18:0, 4-16:1):PC (1-18:1, 2-18:1) acyltransferase, mitochondrial membrane, EC 2.3.1.23
   monolysocardiolipin (2-16:1, 3-18:0, 4-16:1) + phosphatidylcholine (1-18:1, 2-18:1) → cardiolipin (1-18:1, 2-16:1, 3-18:0, 4-16:1) + 1-acylglycerophosphocholine (18:1)  (mitochondrial membrane)
   Genes: TAZ1 [I2H1E2_TETBL]

395. CL (1-18:1, 2-16:1, 3-18:0, 4-16:1) phospholipase (3-position), mitochondrial membrane, EC 3.5.1.-
   H2O + cardiolipin (1-18:1, 2-16:1, 3-18:0, 4-16:1) → H+ + stearate + monolysocardiolipin (1-18:1, 2-16:1, 4-16:1)  (mitochondrial membrane)
   Genes: CLD1 [I2H681_TETBL]

396. MLCL (2-16:1, 3-18:0, 4-16:1):PC (1-16:0, 2-18:1) acyltransferase, mitochondrial membrane (reversible), EC 2.3.1.23
   cardiolipin (1-18:1, 2-16:1, 3-18:0, 4-16:1) + 1-acylglycerophosphocholine (16:0) → monolysocardiolipin (2-16:1, 3-18:0, 4-16:1) + phosphatidylcholine (1-16:0, 2-18:1)  (mitochondrial membrane)
   Genes: TAZ1 [I2H1E2_TETBL]

397. MLCL (2-16:1, 3-18:0, 4-16:1):PC (1-16:0, 2-16:1) acyltransferase, mitochondrial membrane, EC 2.3.1.23
   monolysocardiolipin (2-16:1, 3-18:0, 4-16:1) + phosphatidylcholine (1-16:0, 2-16:1) → cardiolipin (1-16:1, 2-16:1, 3-18:0, 4-16:1) + 1-acylglycerophosphocholine (16:0)  (mitochondrial membrane)
   Genes: TAZ1 [I2H1E2_TETBL]

398. CL (1-16:1, 2-16:1, 3-18:0, 4-16:1) phospholipase (3-position), mitochondrial membrane, EC 3.5.1.-
   H2O + cardiolipin (1-16:1, 2-16:1, 3-18:0, 4-16:1) → H+ + stearate + monolysocardiolipin (1-16:1, 2-16:1, 4-16:1)  (mitochondrial membrane)
   Genes: CLD1 [I2H681_TETBL]

399. MLCL (2-16:1, 3-18:0, 4-16:1):PC (1-16:0, 2-16:1) acyltransferase, mitochondrial membrane (reversible), EC 2.3.1.23
   cardiolipin (1-16:1, 2-16:1, 3-18:0, 4-16:1) + 1-acylglycerophosphocholine (16:0) → monolysocardiolipin (2-16:1, 3-18:0, 4-16:1) + phosphatidylcholine (1-16:0, 2-16:1)  (mitochondrial membrane)
   Genes: TAZ1 [I2H1E2_TETBL]

400. MLCL (2-16:1, 3-18:0, 4-16:1):PC (1-16:1, 2-16:1) acyltransferase, mitochondrial membrane, EC 2.3.1.23
   monolysocardiolipin (2-16:1, 3-18:0, 4-16:1) + phosphatidylcholine (1-16:1, 2-16:1) → cardiolipin (1-16:1, 2-16:1, 3-18:0, 4-16:1) + 1-acylglycerophosphocholine (16:1)  (mitochondrial membrane)
   Genes: TAZ1 [I2H1E2_TETBL]

401. MLCL (2-16:1, 3-18:0, 4-16:1):PC (1-16:1, 2-16:1) acyltransferase, mitochondrial membrane (reversible), EC 2.3.1.23
   cardiolipin (1-16:1, 2-16:1, 3-18:0, 4-16:1) + 1-acylglycerophosphocholine (16:1) → monolysocardiolipin (2-16:1, 3-18:0, 4-16:1) + phosphatidylcholine (1-16:1, 2-16:1)  (mitochondrial membrane)
   Genes: TAZ1 [I2H1E2_TETBL]

402. MLCL (2-16:1, 3-18:0, 4-16:1):PC (1-18:0, 2-16:1) acyltransferase, mitochondrial membrane, EC 2.3.1.23
   monolysocardiolipin (2-16:1, 3-18:0, 4-16:1) + phosphatidylcholine (1-18:0, 2-16:1) → cardiolipin (1-16:1, 2-16:1, 3-18:0, 4-16:1) + 1-acylglycerophosphocholine (18:0)  (mitochondrial membrane)
   Genes: TAZ1 [I2H1E2_TETBL]

403. MLCL (2-16:1, 3-18:0, 4-16:1):PC (1-18:0, 2-16:1) acyltransferase, mitochondrial membrane (reversible), EC 2.3.1.23
   cardiolipin (1-16:1, 2-16:1, 3-18:0, 4-16:1) + 1-acylglycerophosphocholine (18:0) → monolysocardiolipin (2-16:1, 3-18:0, 4-16:1) + phosphatidylcholine (1-18:0, 2-16:1)  (mitochondrial membrane)
   Genes: TAZ1 [I2H1E2_TETBL]

404. MLCL (2-16:1, 3-18:0, 4-16:1):PC (1-18:1, 2-16:1) acyltransferase, mitochondrial membrane, EC 2.3.1.23
   monolysocardiolipin (2-16:1, 3-18:0, 4-16:1) + phosphatidylcholine (1-18:1, 2-16:1) → cardiolipin (1-16:1, 2-16:1, 3-18:0, 4-16:1) + 1-acylglycerophosphocholine (18:1)  (mitochondrial membrane)
   Genes: TAZ1 [I2H1E2_TETBL]

405. MLCL (2-16:1, 3-18:0, 4-16:1):PC (1-18:1, 2-16:1) acyltransferase, mitochondrial membrane (reversible), EC 2.3.1.23
   cardiolipin (1-16:1, 2-16:1, 3-18:0, 4-16:1) + 1-acylglycerophosphocholine (18:1) → monolysocardiolipin (2-16:1, 3-18:0, 4-16:1) + phosphatidylcholine (1-18:1, 2-16:1)  (mitochondrial membrane)
   Genes: TAZ1 [I2H1E2_TETBL]

406. MLCL (2-16:1, 3-18:0, 4-16:1):PC (1-16:0, 2-18:1) acyltransferase, mitochondrial membrane, EC 2.3.1.23
   monolysocardiolipin (2-16:1, 3-18:0, 4-16:1) + phosphatidylcholine (1-16:0, 2-18:1) → cardiolipin (1-18:1, 2-16:1, 3-18:0, 4-16:1) + 1-acylglycerophosphocholine (16:0)  (mitochondrial membrane)
   Genes: TAZ1 [I2H1E2_TETBL]

407. MLCL (2-16:1, 3-18:0, 4-16:1):PC (1-16:1, 2-18:1) acyltransferase, mitochondrial membrane (reversible), EC 2.3.1.23
   cardiolipin (1-18:1, 2-16:1, 3-18:0, 4-16:1) + 1-acylglycerophosphocholine (16:1) → monolysocardiolipin (2-16:1, 3-18:0, 4-16:1) + phosphatidylcholine (1-16:1, 2-18:1)  (mitochondrial membrane)
   Genes: TAZ1 [I2H1E2_TETBL]

408. MLCL (2-16:1, 3-18:0, 4-16:1):PC (1-16:1, 2-18:1) acyltransferase, mitochondrial membrane, EC 2.3.1.23
   monolysocardiolipin (2-16:1, 3-18:0, 4-16:1) + phosphatidylcholine (1-16:1, 2-18:1) → cardiolipin (1-18:1, 2-16:1, 3-18:0, 4-16:1) + 1-acylglycerophosphocholine (16:1)  (mitochondrial membrane)
   Genes: TAZ1 [I2H1E2_TETBL]

409. MLCL (2-16:1, 3-18:0, 4-16:1):PC (1-18:0, 2-18:1) acyltransferase, mitochondrial membrane (reversible), EC 2.3.1.23
   cardiolipin (1-18:1, 2-16:1, 3-18:0, 4-16:1) + 1-acylglycerophosphocholine (18:0) → monolysocardiolipin (2-16:1, 3-18:0, 4-16:1) + phosphatidylcholine (1-18:0, 2-18:1)  (mitochondrial membrane)
   Genes: TAZ1 [I2H1E2_TETBL]

410. MLCL (2-16:1, 3-18:0, 4-16:1):PC (1-18:0, 2-18:1) acyltransferase, mitochondrial membrane, EC 2.3.1.23
   monolysocardiolipin (2-16:1, 3-18:0, 4-16:1) + phosphatidylcholine (1-18:0, 2-18:1) → cardiolipin (1-18:1, 2-16:1, 3-18:0, 4-16:1) + 1-acylglycerophosphocholine (18:0)  (mitochondrial membrane)
   Genes: TAZ1 [I2H1E2_TETBL]

411. MLCL (2-16:1, 3-18:0, 4-16:1):PC (1-18:1, 2-18:1) acyltransferase, mitochondrial membrane (reversible), EC 2.3.1.23
   cardiolipin (1-18:1, 2-16:1, 3-18:0, 4-16:1) + 1-acylglycerophosphocholine (18:1) → monolysocardiolipin (2-16:1, 3-18:0, 4-16:1) + phosphatidylcholine (1-18:1, 2-18:1)  (mitochondrial membrane)
   Genes: TAZ1 [I2H1E2_TETBL]

412. MLCL (2-16:1, 3-16:0, 4-18:1):PC (1-18:1, 2-18:1) acyltransferase, mitochondrial membrane, EC 2.3.1.23
   monolysocardiolipin (2-16:1, 3-16:0, 4-18:1) + phosphatidylcholine (1-18:1, 2-18:1) → cardiolipin (1-18:1, 2-16:1, 3-16:0, 4-18:1) + 1-acylglycerophosphocholine (18:1)  (mitochondrial membrane)
   Genes: TAZ1 [I2H1E2_TETBL]

413. CL (1-18:1, 2-16:1, 3-16:0, 4-18:1) phospholipase (3-position), mitochondrial membrane, EC 3.5.1.-
   H2O + cardiolipin (1-18:1, 2-16:1, 3-16:0, 4-18:1) → H+ + palmitate + monolysocardiolipin (1-18:1, 2-16:1, 4-18:1)  (mitochondrial membrane)
   Genes: CLD1 [I2H681_TETBL]

414. MLCL (1-18:1, 2-16:1, 4-18:1):PC (1-16:0, 2-16:1) acyltransferase, mitochondrial membrane, EC 2.3.1.23
   monolysocardiolipin (1-18:1, 2-16:1, 4-18:1) + phosphatidylcholine (1-16:0, 2-16:1) → cardiolipin (1-18:1, 2-16:1, 3-16:1, 4-18:1) + 1-acylglycerophosphocholine (16:0)  (mitochondrial membrane)
   Genes: TAZ1 [I2H1E2_TETBL]

415. MLCL (2-16:1, 3-16:1, 4-18:1):PC (1-16:0, 2-18:1) acyltransferase, mitochondrial membrane (reversible), EC 2.3.1.23
   cardiolipin (1-18:1, 2-16:1, 3-16:1, 4-18:1) + 1-acylglycerophosphocholine (16:0) → monolysocardiolipin (2-16:1, 3-16:1, 4-18:1) + phosphatidylcholine (1-16:0, 2-18:1)  (mitochondrial membrane)
   Genes: TAZ1 [I2H1E2_TETBL]

416. MLCL (2-16:1, 3-16:1, 4-18:1):PC (1-16:0, 2-16:1) acyltransferase, mitochondrial membrane, EC 2.3.1.23
   monolysocardiolipin (2-16:1, 3-16:1, 4-18:1) + phosphatidylcholine (1-16:0, 2-16:1) → cardiolipin (1-16:1, 2-16:1, 3-16:1, 4-18:1) + 1-acylglycerophosphocholine (16:0)  (mitochondrial membrane)
   Genes: TAZ1 [I2H1E2_TETBL]

417. MLCL (2-16:1, 3-16:1, 4-18:1):PC (1-16:0, 2-16:1) acyltransferase, mitochondrial membrane (reversible), EC 2.3.1.23
   cardiolipin (1-16:1, 2-16:1, 3-16:1, 4-18:1) + 1-acylglycerophosphocholine (16:0) → monolysocardiolipin (2-16:1, 3-16:1, 4-18:1) + phosphatidylcholine (1-16:0, 2-16:1)  (mitochondrial membrane)
   Genes: TAZ1 [I2H1E2_TETBL]

418. MLCL (2-16:1, 3-16:1, 4-18:1):PC (1-16:1, 2-16:1) acyltransferase, mitochondrial membrane, EC 2.3.1.23
   monolysocardiolipin (2-16:1, 3-16:1, 4-18:1) + phosphatidylcholine (1-16:1, 2-16:1) → cardiolipin (1-16:1, 2-16:1, 3-16:1, 4-18:1) + 1-acylglycerophosphocholine (16:1)  (mitochondrial membrane)
   Genes: TAZ1 [I2H1E2_TETBL]

419. MLCL (2-16:1, 3-16:1, 4-18:1):PC (1-16:1, 2-16:1) acyltransferase, mitochondrial membrane (reversible), EC 2.3.1.23
   cardiolipin (1-16:1, 2-16:1, 3-16:1, 4-18:1) + 1-acylglycerophosphocholine (16:1) → monolysocardiolipin (2-16:1, 3-16:1, 4-18:1) + phosphatidylcholine (1-16:1, 2-16:1)  (mitochondrial membrane)
   Genes: TAZ1 [I2H1E2_TETBL]

420. MLCL (2-16:1, 3-16:1, 4-18:1):PC (1-18:0, 2-16:1) acyltransferase, mitochondrial membrane, EC 2.3.1.23
   monolysocardiolipin (2-16:1, 3-16:1, 4-18:1) + phosphatidylcholine (1-18:0, 2-16:1) → cardiolipin (1-16:1, 2-16:1, 3-16:1, 4-18:1) + 1-acylglycerophosphocholine (18:0)  (mitochondrial membrane)
   Genes: TAZ1 [I2H1E2_TETBL]

421. MLCL (2-16:1, 3-16:1, 4-18:1):PC (1-18:0, 2-16:1) acyltransferase, mitochondrial membrane (reversible), EC 2.3.1.23
   cardiolipin (1-16:1, 2-16:1, 3-16:1, 4-18:1) + 1-acylglycerophosphocholine (18:0) → monolysocardiolipin (2-16:1, 3-16:1, 4-18:1) + phosphatidylcholine (1-18:0, 2-16:1)  (mitochondrial membrane)
   Genes: TAZ1 [I2H1E2_TETBL]

422. MLCL (2-16:1, 3-16:1, 4-18:1):PC (1-18:1, 2-16:1) acyltransferase, mitochondrial membrane, EC 2.3.1.23
   monolysocardiolipin (2-16:1, 3-16:1, 4-18:1) + phosphatidylcholine (1-18:1, 2-16:1) → cardiolipin (1-16:1, 2-16:1, 3-16:1, 4-18:1) + 1-acylglycerophosphocholine (18:1)  (mitochondrial membrane)
   Genes: TAZ1 [I2H1E2_TETBL]

423. MLCL (2-16:1, 3-16:1, 4-18:1):PC (1-18:1, 2-16:1) acyltransferase, mitochondrial membrane (reversible), EC 2.3.1.23
   cardiolipin (1-16:1, 2-16:1, 3-16:1, 4-18:1) + 1-acylglycerophosphocholine (18:1) → monolysocardiolipin (2-16:1, 3-16:1, 4-18:1) + phosphatidylcholine (1-18:1, 2-16:1)  (mitochondrial membrane)
   Genes: TAZ1 [I2H1E2_TETBL]

424. MLCL (2-16:1, 3-16:1, 4-18:1):PC (1-16:0, 2-18:1) acyltransferase, mitochondrial membrane, EC 2.3.1.23
   monolysocardiolipin (2-16:1, 3-16:1, 4-18:1) + phosphatidylcholine (1-16:0, 2-18:1) → cardiolipin (1-18:1, 2-16:1, 3-16:1, 4-18:1) + 1-acylglycerophosphocholine (16:0)  (mitochondrial membrane)
   Genes: TAZ1 [I2H1E2_TETBL]

425. MLCL (2-16:1, 3-16:1, 4-18:1):PC (1-16:1, 2-18:1) acyltransferase, mitochondrial membrane (reversible), EC 2.3.1.23
   cardiolipin (1-18:1, 2-16:1, 3-16:1, 4-18:1) + 1-acylglycerophosphocholine (16:1) → monolysocardiolipin (2-16:1, 3-16:1, 4-18:1) + phosphatidylcholine (1-16:1, 2-18:1)  (mitochondrial membrane)
   Genes: TAZ1 [I2H1E2_TETBL]

426. MLCL (2-16:1, 3-16:1, 4-18:1):PC (1-16:1, 2-18:1) acyltransferase, mitochondrial membrane, EC 2.3.1.23
   monolysocardiolipin (2-16:1, 3-16:1, 4-18:1) + phosphatidylcholine (1-16:1, 2-18:1) → cardiolipin (1-18:1, 2-16:1, 3-16:1, 4-18:1) + 1-acylglycerophosphocholine (16:1)  (mitochondrial membrane)
   Genes: TAZ1 [I2H1E2_TETBL]

427. MLCL (2-16:1, 3-16:1, 4-18:1):PC (1-18:0, 2-18:1) acyltransferase, mitochondrial membrane (reversible), EC 2.3.1.23
   cardiolipin (1-18:1, 2-16:1, 3-16:1, 4-18:1) + 1-acylglycerophosphocholine (18:0) → monolysocardiolipin (2-16:1, 3-16:1, 4-18:1) + phosphatidylcholine (1-18:0, 2-18:1)  (mitochondrial membrane)
   Genes: TAZ1 [I2H1E2_TETBL]

428. MLCL (2-16:1, 3-16:1, 4-18:1):PC (1-18:0, 2-18:1) acyltransferase, mitochondrial membrane, EC 2.3.1.23
   monolysocardiolipin (2-16:1, 3-16:1, 4-18:1) + phosphatidylcholine (1-18:0, 2-18:1) → cardiolipin (1-18:1, 2-16:1, 3-16:1, 4-18:1) + 1-acylglycerophosphocholine (18:0)  (mitochondrial membrane)
   Genes: TAZ1 [I2H1E2_TETBL]

429. MLCL (2-16:1, 3-16:1, 4-18:1):PC (1-18:1, 2-18:1) acyltransferase, mitochondrial membrane (reversible), EC 2.3.1.23
   cardiolipin (1-18:1, 2-16:1, 3-16:1, 4-18:1) + 1-acylglycerophosphocholine (18:1) → monolysocardiolipin (2-16:1, 3-16:1, 4-18:1) + phosphatidylcholine (1-18:1, 2-18:1)  (mitochondrial membrane)
   Genes: TAZ1 [I2H1E2_TETBL]

430. MLCL (2-16:1, 3-16:1, 4-18:1):PC (1-18:1, 2-18:1) acyltransferase, mitochondrial membrane, EC 2.3.1.23
   monolysocardiolipin (2-16:1, 3-16:1, 4-18:1) + phosphatidylcholine (1-18:1, 2-18:1) → cardiolipin (1-18:1, 2-16:1, 3-16:1, 4-18:1) + 1-acylglycerophosphocholine (18:1)  (mitochondrial membrane)
   Genes: TAZ1 [I2H1E2_TETBL]

431. MLCL (1-18:1, 2-16:1, 4-18:1):PC (1-16:0, 2-16:1) acyltransferase, mitochondrial membrane (reversible), EC 2.3.1.23
   cardiolipin (1-18:1, 2-16:1, 3-16:1, 4-18:1) + 1-acylglycerophosphocholine (16:0) → monolysocardiolipin (1-18:1, 2-16:1, 4-18:1) + phosphatidylcholine (1-16:0, 2-16:1)  (mitochondrial membrane)
   Genes: TAZ1 [I2H1E2_TETBL]

432. MLCL (1-18:1, 2-16:1, 4-18:1):PC (1-16:1, 2-16:1) acyltransferase, mitochondrial membrane, EC 2.3.1.23
   monolysocardiolipin (1-18:1, 2-16:1, 4-18:1) + phosphatidylcholine (1-16:1, 2-16:1) → cardiolipin (1-18:1, 2-16:1, 3-16:1, 4-18:1) + 1-acylglycerophosphocholine (16:1)  (mitochondrial membrane)
   Genes: TAZ1 [I2H1E2_TETBL]

433. MLCL (1-18:1, 2-16:1, 4-18:1):PC (1-16:1, 2-16:1) acyltransferase, mitochondrial membrane (reversible), EC 2.3.1.23
   cardiolipin (1-18:1, 2-16:1, 3-16:1, 4-18:1) + 1-acylglycerophosphocholine (16:1) → monolysocardiolipin (1-18:1, 2-16:1, 4-18:1) + phosphatidylcholine (1-16:1, 2-16:1)  (mitochondrial membrane)
   Genes: TAZ1 [I2H1E2_TETBL]

434. MLCL (1-18:1, 2-16:1, 4-18:1):PC (1-18:0, 2-16:1) acyltransferase, mitochondrial membrane, EC 2.3.1.23
   monolysocardiolipin (1-18:1, 2-16:1, 4-18:1) + phosphatidylcholine (1-18:0, 2-16:1) → cardiolipin (1-18:1, 2-16:1, 3-16:1, 4-18:1) + 1-acylglycerophosphocholine (18:0)  (mitochondrial membrane)
   Genes: TAZ1 [I2H1E2_TETBL]

435. MLCL (1-18:1, 2-16:1, 4-18:1):PC (1-18:0, 2-16:1) acyltransferase, mitochondrial membrane (reversible), EC 2.3.1.23
   cardiolipin (1-18:1, 2-16:1, 3-16:1, 4-18:1) + 1-acylglycerophosphocholine (18:0) → monolysocardiolipin (1-18:1, 2-16:1, 4-18:1) + phosphatidylcholine (1-18:0, 2-16:1)  (mitochondrial membrane)
   Genes: TAZ1 [I2H1E2_TETBL]

436. MLCL (1-18:1, 2-16:1, 4-18:1):PC (1-18:1, 2-16:1) acyltransferase, mitochondrial membrane, EC 2.3.1.23
   monolysocardiolipin (1-18:1, 2-16:1, 4-18:1) + phosphatidylcholine (1-18:1, 2-16:1) → cardiolipin (1-18:1, 2-16:1, 3-16:1, 4-18:1) + 1-acylglycerophosphocholine (18:1)  (mitochondrial membrane)
   Genes: TAZ1 [I2H1E2_TETBL]

437. MLCL (1-18:1, 2-16:1, 4-18:1):PC (1-18:1, 2-16:1) acyltransferase, mitochondrial membrane (reversible), EC 2.3.1.23
   cardiolipin (1-18:1, 2-16:1, 3-16:1, 4-18:1) + 1-acylglycerophosphocholine (18:1) → monolysocardiolipin (1-18:1, 2-16:1, 4-18:1) + phosphatidylcholine (1-18:1, 2-16:1)  (mitochondrial membrane)
   Genes: TAZ1 [I2H1E2_TETBL]

438. MLCL (1-18:1, 2-16:1, 4-18:1):PC (1-16:0, 2-18:1) acyltransferase, mitochondrial membrane, EC 2.3.1.23
   monolysocardiolipin (1-18:1, 2-16:1, 4-18:1) + phosphatidylcholine (1-16:0, 2-18:1) → 1-acylglycerophosphocholine (16:0) + cardiolipin (1-18:1, 2-16:1, 3-18:1, 4-18:1)  (mitochondrial membrane)
   Genes: TAZ1 [I2H1E2_TETBL]

439. MLCL (2-16:1, 3-16:0, 4-16:1):PC (1-16:0, 2-16:1) acyltransferase, mitochondrial membrane (reversible), EC 2.3.1.23
   cardiolipin (1-16:1, 2-16:1, 3-16:0, 4-16:1) + 1-acylglycerophosphocholine (16:0) → monolysocardiolipin (2-16:1, 3-16:0, 4-16:1) + phosphatidylcholine (1-16:0, 2-16:1)  (mitochondrial membrane)
   Genes: TAZ1 [I2H1E2_TETBL]

440. MLCL (2-16:1, 3-16:0, 4-16:1):PC (1-16:1, 2-16:1) acyltransferase, mitochondrial membrane, EC 2.3.1.23
   monolysocardiolipin (2-16:1, 3-16:0, 4-16:1) + phosphatidylcholine (1-16:1, 2-16:1) → cardiolipin (1-16:1, 2-16:1, 3-16:0, 4-16:1) + 1-acylglycerophosphocholine (16:1)  (mitochondrial membrane)
   Genes: TAZ1 [I2H1E2_TETBL]

441. MLCL (2-16:1, 3-16:0, 4-16:1):PC (1-16:1, 2-16:1) acyltransferase, mitochondrial membrane (reversible), EC 2.3.1.23
   cardiolipin (1-16:1, 2-16:1, 3-16:0, 4-16:1) + 1-acylglycerophosphocholine (16:1) → monolysocardiolipin (2-16:1, 3-16:0, 4-16:1) + phosphatidylcholine (1-16:1, 2-16:1)  (mitochondrial membrane)
   Genes: TAZ1 [I2H1E2_TETBL]

442. MLCL (2-16:1, 3-16:0, 4-16:1):PC (1-18:0, 2-16:1) acyltransferase, mitochondrial membrane, EC 2.3.1.23
   monolysocardiolipin (2-16:1, 3-16:0, 4-16:1) + phosphatidylcholine (1-18:0, 2-16:1) → cardiolipin (1-16:1, 2-16:1, 3-16:0, 4-16:1) + 1-acylglycerophosphocholine (18:0)  (mitochondrial membrane)
   Genes: TAZ1 [I2H1E2_TETBL]

443. MLCL (2-16:1, 3-16:0, 4-16:1):PC (1-18:0, 2-16:1) acyltransferase, mitochondrial membrane (reversible), EC 2.3.1.23
   cardiolipin (1-16:1, 2-16:1, 3-16:0, 4-16:1) + 1-acylglycerophosphocholine (18:0) → monolysocardiolipin (2-16:1, 3-16:0, 4-16:1) + phosphatidylcholine (1-18:0, 2-16:1)  (mitochondrial membrane)
   Genes: TAZ1 [I2H1E2_TETBL]

444. MLCL (2-16:1, 3-16:0, 4-16:1):PC (1-18:1, 2-16:1) acyltransferase, mitochondrial membrane, EC 2.3.1.23
   monolysocardiolipin (2-16:1, 3-16:0, 4-16:1) + phosphatidylcholine (1-18:1, 2-16:1) → cardiolipin (1-16:1, 2-16:1, 3-16:0, 4-16:1) + 1-acylglycerophosphocholine (18:1)  (mitochondrial membrane)
   Genes: TAZ1 [I2H1E2_TETBL]

445. MLCL (2-16:1, 3-16:0, 4-16:1):PC (1-18:1, 2-16:1) acyltransferase, mitochondrial membrane (reversible), EC 2.3.1.23
   cardiolipin (1-16:1, 2-16:1, 3-16:0, 4-16:1) + 1-acylglycerophosphocholine (18:1) → monolysocardiolipin (2-16:1, 3-16:0, 4-16:1) + phosphatidylcholine (1-18:1, 2-16:1)  (mitochondrial membrane)
   Genes: TAZ1 [I2H1E2_TETBL]

446. MLCL (2-16:1, 3-16:0, 4-16:1):PC (1-16:0, 2-18:1) acyltransferase, mitochondrial membrane, EC 2.3.1.23
   monolysocardiolipin (2-16:1, 3-16:0, 4-16:1) + phosphatidylcholine (1-16:0, 2-18:1) → cardiolipin (1-18:1, 2-16:1, 3-16:0, 4-16:1) + 1-acylglycerophosphocholine (16:0)  (mitochondrial membrane)
   Genes: TAZ1 [I2H1E2_TETBL]

447. MLCL (2-16:1, 3-16:0, 4-16:1):PC (1-16:0, 2-18:1) acyltransferase, mitochondrial membrane (reversible), EC 2.3.1.23
   cardiolipin (1-18:1, 2-16:1, 3-16:0, 4-16:1) + 1-acylglycerophosphocholine (16:0) → monolysocardiolipin (2-16:1, 3-16:0, 4-16:1) + phosphatidylcholine (1-16:0, 2-18:1)  (mitochondrial membrane)
   Genes: TAZ1 [I2H1E2_TETBL]

448. MLCL (2-16:1, 3-16:0, 4-16:1):PC (1-16:1, 2-18:1) acyltransferase, mitochondrial membrane, EC 2.3.1.23
   monolysocardiolipin (2-16:1, 3-16:0, 4-16:1) + phosphatidylcholine (1-16:1, 2-18:1) → cardiolipin (1-18:1, 2-16:1, 3-16:0, 4-16:1) + 1-acylglycerophosphocholine (16:1)  (mitochondrial membrane)
   Genes: TAZ1 [I2H1E2_TETBL]

449. MLCL (2-16:1, 3-16:0, 4-16:1):PC (1-16:1, 2-18:1) acyltransferase, mitochondrial membrane (reversible), EC 2.3.1.23
   cardiolipin (1-18:1, 2-16:1, 3-16:0, 4-16:1) + 1-acylglycerophosphocholine (16:1) → monolysocardiolipin (2-16:1, 3-16:0, 4-16:1) + phosphatidylcholine (1-16:1, 2-18:1)  (mitochondrial membrane)
   Genes: TAZ1 [I2H1E2_TETBL]

450. MLCL (2-16:1, 3-16:0, 4-16:1):PC (1-18:0, 2-18:1) acyltransferase, mitochondrial membrane, EC 2.3.1.23
   monolysocardiolipin (2-16:1, 3-16:0, 4-16:1) + phosphatidylcholine (1-18:0, 2-18:1) → cardiolipin (1-18:1, 2-16:1, 3-16:0, 4-16:1) + 1-acylglycerophosphocholine (18:0)  (mitochondrial membrane)
   Genes: TAZ1 [I2H1E2_TETBL]

451. MLCL (2-16:1, 3-16:0, 4-16:1):PC (1-18:0, 2-18:1) acyltransferase, mitochondrial membrane (reversible), EC 2.3.1.23
   cardiolipin (1-18:1, 2-16:1, 3-16:0, 4-16:1) + 1-acylglycerophosphocholine (18:0) → monolysocardiolipin (2-16:1, 3-16:0, 4-16:1) + phosphatidylcholine (1-18:0, 2-18:1)  (mitochondrial membrane)
   Genes: TAZ1 [I2H1E2_TETBL]

452. MLCL (2-16:1, 3-16:0, 4-18:1):PC (1-18:0, 2-18:1) acyltransferase, mitochondrial membrane, EC 2.3.1.23
   monolysocardiolipin (2-16:1, 3-16:0, 4-18:1) + phosphatidylcholine (1-18:0, 2-18:1) → cardiolipin (1-18:1, 2-16:1, 3-16:0, 4-18:1) + 1-acylglycerophosphocholine (18:0)  (mitochondrial membrane)
   Genes: TAZ1 [I2H1E2_TETBL]

453. MLCL (2-16:1, 3-16:0, 4-18:1):PC (1-16:0, 2-18:1) acyltransferase, mitochondrial membrane (reversible), EC 2.3.1.23
   cardiolipin (1-18:1, 2-16:1, 3-16:0, 4-18:1) + 1-acylglycerophosphocholine (16:0) → monolysocardiolipin (2-16:1, 3-16:0, 4-18:1) + phosphatidylcholine (1-16:0, 2-18:1)  (mitochondrial membrane)
   Genes: TAZ1 [I2H1E2_TETBL]

454. MLCL (2-16:1, 3-16:0, 4-18:1):PC (1-16:0, 2-16:1) acyltransferase, mitochondrial membrane, EC 2.3.1.23
   monolysocardiolipin (2-16:1, 3-16:0, 4-18:1) + phosphatidylcholine (1-16:0, 2-16:1) → cardiolipin (1-16:1, 2-16:1, 3-16:0, 4-18:1) + 1-acylglycerophosphocholine (16:0)  (mitochondrial membrane)
   Genes: TAZ1 [I2H1E2_TETBL]

455. CL (1-16:1, 2-16:1, 3-16:0, 4-18:1) phospholipase (3-position), mitochondrial membrane, EC 3.5.1.-
   H2O + cardiolipin (1-16:1, 2-16:1, 3-16:0, 4-18:1) → H+ + palmitate + monolysocardiolipin (1-16:1, 2-16:1, 4-18:1)  (mitochondrial membrane)
   Genes: CLD1 [I2H681_TETBL]

456. MLCL (1-16:1, 2-16:1, 4-18:1):PC (1-16:0, 2-16:1) acyltransferase, mitochondrial membrane, EC 2.3.1.23
   monolysocardiolipin (1-16:1, 2-16:1, 4-18:1) + phosphatidylcholine (1-16:0, 2-16:1) → cardiolipin (1-16:1, 2-16:1, 3-16:1, 4-18:1) + 1-acylglycerophosphocholine (16:0)  (mitochondrial membrane)
   Genes: TAZ1 [I2H1E2_TETBL]

457. MLCL (1-16:1, 2-16:1, 4-18:1):PC (1-16:0, 2-16:1) acyltransferase, mitochondrial membrane (reversible), EC 2.3.1.23
   cardiolipin (1-16:1, 2-16:1, 3-16:1, 4-18:1) + 1-acylglycerophosphocholine (16:0) → monolysocardiolipin (1-16:1, 2-16:1, 4-18:1) + phosphatidylcholine (1-16:0, 2-16:1)  (mitochondrial membrane)
   Genes: TAZ1 [I2H1E2_TETBL]

458. MLCL (1-16:1, 2-16:1, 4-18:1):PC (1-16:1, 2-16:1) acyltransferase, mitochondrial membrane, EC 2.3.1.23
   monolysocardiolipin (1-16:1, 2-16:1, 4-18:1) + phosphatidylcholine (1-16:1, 2-16:1) → cardiolipin (1-16:1, 2-16:1, 3-16:1, 4-18:1) + 1-acylglycerophosphocholine (16:1)  (mitochondrial membrane)
   Genes: TAZ1 [I2H1E2_TETBL]

459. MLCL (1-16:1, 2-16:1, 4-18:1):PC (1-16:1, 2-16:1) acyltransferase, mitochondrial membrane (reversible), EC 2.3.1.23
   cardiolipin (1-16:1, 2-16:1, 3-16:1, 4-18:1) + 1-acylglycerophosphocholine (16:1) → monolysocardiolipin (1-16:1, 2-16:1, 4-18:1) + phosphatidylcholine (1-16:1, 2-16:1)  (mitochondrial membrane)
   Genes: TAZ1 [I2H1E2_TETBL]

460. MLCL (1-16:1, 2-16:1, 4-18:1):PC (1-18:0, 2-16:1) acyltransferase, mitochondrial membrane, EC 2.3.1.23
   monolysocardiolipin (1-16:1, 2-16:1, 4-18:1) + phosphatidylcholine (1-18:0, 2-16:1) → cardiolipin (1-16:1, 2-16:1, 3-16:1, 4-18:1) + 1-acylglycerophosphocholine (18:0)  (mitochondrial membrane)
   Genes: TAZ1 [I2H1E2_TETBL]

461. MLCL (1-16:1, 2-16:1, 4-18:1):PC (1-18:0, 2-16:1) acyltransferase, mitochondrial membrane (reversible), EC 2.3.1.23
   cardiolipin (1-16:1, 2-16:1, 3-16:1, 4-18:1) + 1-acylglycerophosphocholine (18:0) → monolysocardiolipin (1-16:1, 2-16:1, 4-18:1) + phosphatidylcholine (1-18:0, 2-16:1)  (mitochondrial membrane)
   Genes: TAZ1 [I2H1E2_TETBL]

462. MLCL (1-16:1, 2-16:1, 4-18:1):PC (1-18:1, 2-16:1) acyltransferase, mitochondrial membrane, EC 2.3.1.23
   monolysocardiolipin (1-16:1, 2-16:1, 4-18:1) + phosphatidylcholine (1-18:1, 2-16:1) → cardiolipin (1-16:1, 2-16:1, 3-16:1, 4-18:1) + 1-acylglycerophosphocholine (18:1)  (mitochondrial membrane)
   Genes: TAZ1 [I2H1E2_TETBL]

463. MLCL (1-16:1, 2-16:1, 4-18:1):PC (1-18:1, 2-16:1) acyltransferase, mitochondrial membrane (reversible), EC 2.3.1.23
   cardiolipin (1-16:1, 2-16:1, 3-16:1, 4-18:1) + 1-acylglycerophosphocholine (18:1) → monolysocardiolipin (1-16:1, 2-16:1, 4-18:1) + phosphatidylcholine (1-18:1, 2-16:1)  (mitochondrial membrane)
   Genes: TAZ1 [I2H1E2_TETBL]

464. MLCL (1-16:1, 2-16:1, 4-18:1):PC (1-16:0, 2-18:1) acyltransferase, mitochondrial membrane, EC 2.3.1.23
   monolysocardiolipin (1-16:1, 2-16:1, 4-18:1) + phosphatidylcholine (1-16:0, 2-18:1) → 1-acylglycerophosphocholine (16:0) + cardiolipin (1-16:1, 2-16:1, 3-18:1, 4-18:1)  (mitochondrial membrane)
   Genes: TAZ1 [I2H1E2_TETBL]

465. MLCL (2-16:1, 3-16:0, 4-18:1):PC (1-16:0, 2-16:1) acyltransferase, mitochondrial membrane (reversible), EC 2.3.1.23
   cardiolipin (1-16:1, 2-16:1, 3-16:0, 4-18:1) + 1-acylglycerophosphocholine (16:0) → monolysocardiolipin (2-16:1, 3-16:0, 4-18:1) + phosphatidylcholine (1-16:0, 2-16:1)  (mitochondrial membrane)
   Genes: TAZ1 [I2H1E2_TETBL]

466. MLCL (2-16:1, 3-16:0, 4-18:1):PC (1-16:1, 2-16:1) acyltransferase, mitochondrial membrane, EC 2.3.1.23
   monolysocardiolipin (2-16:1, 3-16:0, 4-18:1) + phosphatidylcholine (1-16:1, 2-16:1) → cardiolipin (1-16:1, 2-16:1, 3-16:0, 4-18:1) + 1-acylglycerophosphocholine (16:1)  (mitochondrial membrane)
   Genes: TAZ1 [I2H1E2_TETBL]

467. MLCL (2-16:1, 3-16:0, 4-18:1):PC (1-16:1, 2-16:1) acyltransferase, mitochondrial membrane (reversible), EC 2.3.1.23
   cardiolipin (1-16:1, 2-16:1, 3-16:0, 4-18:1) + 1-acylglycerophosphocholine (16:1) → monolysocardiolipin (2-16:1, 3-16:0, 4-18:1) + phosphatidylcholine (1-16:1, 2-16:1)  (mitochondrial membrane)
   Genes: TAZ1 [I2H1E2_TETBL]

468. MLCL (2-16:1, 3-16:0, 4-18:1):PC (1-18:0, 2-16:1) acyltransferase, mitochondrial membrane, EC 2.3.1.23
   monolysocardiolipin (2-16:1, 3-16:0, 4-18:1) + phosphatidylcholine (1-18:0, 2-16:1) → cardiolipin (1-16:1, 2-16:1, 3-16:0, 4-18:1) + 1-acylglycerophosphocholine (18:0)  (mitochondrial membrane)
   Genes: TAZ1 [I2H1E2_TETBL]

469. MLCL (2-16:1, 3-16:0, 4-18:1):PC (1-18:0, 2-16:1) acyltransferase, mitochondrial membrane (reversible), EC 2.3.1.23
   cardiolipin (1-16:1, 2-16:1, 3-16:0, 4-18:1) + 1-acylglycerophosphocholine (18:0) → monolysocardiolipin (2-16:1, 3-16:0, 4-18:1) + phosphatidylcholine (1-18:0, 2-16:1)  (mitochondrial membrane)
   Genes: TAZ1 [I2H1E2_TETBL]

470. MLCL (2-16:1, 3-16:0, 4-18:1):PC (1-18:1, 2-16:1) acyltransferase, mitochondrial membrane, EC 2.3.1.23
   monolysocardiolipin (2-16:1, 3-16:0, 4-18:1) + phosphatidylcholine (1-18:1, 2-16:1) → cardiolipin (1-16:1, 2-16:1, 3-16:0, 4-18:1) + 1-acylglycerophosphocholine (18:1)  (mitochondrial membrane)
   Genes: TAZ1 [I2H1E2_TETBL]

471. MLCL (2-16:1, 3-16:0, 4-18:1):PC (1-18:1, 2-16:1) acyltransferase, mitochondrial membrane (reversible), EC 2.3.1.23
   cardiolipin (1-16:1, 2-16:1, 3-16:0, 4-18:1) + 1-acylglycerophosphocholine (18:1) → monolysocardiolipin (2-16:1, 3-16:0, 4-18:1) + phosphatidylcholine (1-18:1, 2-16:1)  (mitochondrial membrane)
   Genes: TAZ1 [I2H1E2_TETBL]

472. MLCL (2-16:1, 3-16:0, 4-18:1):PC (1-16:0, 2-18:1) acyltransferase, mitochondrial membrane, EC 2.3.1.23
   monolysocardiolipin (2-16:1, 3-16:0, 4-18:1) + phosphatidylcholine (1-16:0, 2-18:1) → cardiolipin (1-18:1, 2-16:1, 3-16:0, 4-18:1) + 1-acylglycerophosphocholine (16:0)  (mitochondrial membrane)
   Genes: TAZ1 [I2H1E2_TETBL]

473. MLCL (2-16:1, 3-16:0, 4-18:1):PC (1-16:1, 2-18:1) acyltransferase, mitochondrial membrane (reversible), EC 2.3.1.23
   cardiolipin (1-18:1, 2-16:1, 3-16:0, 4-18:1) + 1-acylglycerophosphocholine (16:1) → monolysocardiolipin (2-16:1, 3-16:0, 4-18:1) + phosphatidylcholine (1-16:1, 2-18:1)  (mitochondrial membrane)
   Genes: TAZ1 [I2H1E2_TETBL]

474. MLCL (2-16:1, 3-16:0, 4-18:1):PC (1-16:1, 2-18:1) acyltransferase, mitochondrial membrane, EC 2.3.1.23
   monolysocardiolipin (2-16:1, 3-16:0, 4-18:1) + phosphatidylcholine (1-16:1, 2-18:1) → cardiolipin (1-18:1, 2-16:1, 3-16:0, 4-18:1) + 1-acylglycerophosphocholine (16:1)  (mitochondrial membrane)
   Genes: TAZ1 [I2H1E2_TETBL]

475. MLCL (2-16:1, 3-16:0, 4-18:1):PC (1-18:0, 2-18:1) acyltransferase, mitochondrial membrane (reversible), EC 2.3.1.23
   cardiolipin (1-18:1, 2-16:1, 3-16:0, 4-18:1) + 1-acylglycerophosphocholine (18:0) → monolysocardiolipin (2-16:1, 3-16:0, 4-18:1) + phosphatidylcholine (1-18:0, 2-18:1)  (mitochondrial membrane)
   Genes: TAZ1 [I2H1E2_TETBL]

476. MLCL (2-18:1, 3-16:0, 4-16:1):PC (1-18:0, 2-18:1) acyltransferase, mitochondrial membrane, EC 2.3.1.23
   monolysocardiolipin (2-18:1, 3-16:0, 4-16:1) + phosphatidylcholine (1-18:0, 2-18:1) → 1-acylglycerophosphocholine (18:0) + cardiolipin (1-18:1, 2-18:1, 3-16:0, 4-16:1)  (mitochondrial membrane)
   Genes: TAZ1 [I2H1E2_TETBL]

477. MLCL (2-18:1, 3-16:0, 4-16:1):PC (1-18:0, 2-16:1) acyltransferase, mitochondrial membrane (reversible), EC 2.3.1.23
   cardiolipin (1-16:1, 2-18:1, 3-16:0, 4-16:1) + 1-acylglycerophosphocholine (18:0) → monolysocardiolipin (2-18:1, 3-16:0, 4-16:1) + phosphatidylcholine (1-18:0, 2-16:1)  (mitochondrial membrane)
   Genes: TAZ1 [I2H1E2_TETBL]

478. MLCL (2-18:1, 3-16:0, 4-16:1):PC (1-16:0, 2-16:1) acyltransferase, mitochondrial membrane, EC 2.3.1.23
   monolysocardiolipin (2-18:1, 3-16:0, 4-16:1) + phosphatidylcholine (1-16:0, 2-16:1) → cardiolipin (1-16:1, 2-18:1, 3-16:0, 4-16:1) + 1-acylglycerophosphocholine (16:0)  (mitochondrial membrane)
   Genes: TAZ1 [I2H1E2_TETBL]

479. CL (1-16:1, 2-18:1, 3-16:0, 4-16:1) phospholipase (3-position), mitochondrial membrane, EC 3.5.1.-
   H2O + cardiolipin (1-16:1, 2-18:1, 3-16:0, 4-16:1) → H+ + palmitate + monolysocardiolipin (1-16:1, 2-18:1, 4-16:1)  (mitochondrial membrane)
   Genes: CLD1 [I2H681_TETBL]